A KEGG organism pathway
Organism: Gulosibacter molinativorax (Prokaryotes > Bacteria > Actinomycetota > Gulosibacter)
Derived from the reference map by orthology, which does not show that the pathway is active here.

## Reaction sequence 1
1) 5-Phospho-alpha-D-ribose 1-diphosphate <=> 1-(5-Phospho-D-ribosyl)-ATP. 1-(5-Phospho-D-ribosyl)-ATP + Diphosphate <=> ATP + 5-Phospho-alpha-D-ribose 1-diphosphate (R01071, EC 2.4.2.17). Catalysed by ATP phosphoribosyltransferase: hisG (GMOLON4_726).
2) 1-(5-Phospho-D-ribosyl)-ATP => Phosphoribosyl-AMP. 1-(5-Phospho-D-ribosyl)-ATP + H2O <=> Phosphoribosyl-AMP + Diphosphate (R04035, EC 3.6.1.31). Catalysed by phosphoribosyl-ATP pyrophosphohydrolase: hisE (GMOLON4_725).
3) Phosphoribosyl-AMP => 5-(5-Phospho-D-ribosylaminoformimino)-1-(5-phosphoribosyl)-imidazole-4-carboxamide. Phosphoribosyl-AMP + H2O <=> 5-(5-Phospho-D-ribosylaminoformimino)-1-(5-phosphoribosyl)-imidazole-4-carboxamide (R04037, EC 3.5.4.19). Catalysed by phosphoribosyl-AMP cyclohydrolase: hisI (GMOLON4_728).
4) 5-(5-Phospho-D-ribosylaminoformimino)-1-(5-phosphoribosyl)-imidazole-4-carboxamide <=> N-(5'-Phospho-D-1'-ribulosylformimino)-5-amino-1-(5''-phospho-D-ribosyl)-4-imidazolecarboxamide (R04640, EC 5.3.1.16). Catalysed by phosphoribosyl isomerase A: hisA (GMOLON4_344).
5) N-(5'-Phospho-D-1'-ribulosylformimino)-5-amino-1-(5''-phospho-D-ribosyl)-4-imidazolecarboxamide => D-erythro-1-(Imidazol-4-yl)glycerol 3-phosphate. N-(5'-Phospho-D-1'-ribulosylformimino)-5-amino-1-(5''-phospho-D-ribosyl)-4-imidazolecarboxamide + L-Glutamine <=> D-erythro-1-(Imidazol-4-yl)glycerol 3-phosphate + 1-(5'-Phosphoribosyl)-5-amino-4-imidazolecarboxamide + L-Glutamate (R04558, EC 4.3.2.10). Catalysed by imidazole glycerol-phosphate synthase subunit HisF: hisF (GMOLON4_727); imidazole glycerol-phosphate synthase subunit HisH: hisH (GMOLON4_343).
6) D-erythro-1-(Imidazol-4-yl)glycerol 3-phosphate => 3-(Imidazol-4-yl)-2-oxopropyl phosphate. D-erythro-1-(Imidazol-4-yl)glycerol 3-phosphate <=> 3-(Imidazol-4-yl)-2-oxopropyl phosphate + H2O (R03457, EC 4.2.1.19). Catalysed by imidazoleglycerol-phosphate dehydratase: hisB (GMOLON4_342).
7) 3-(Imidazol-4-yl)-2-oxopropyl phosphate <=> L-Histidinol phosphate. L-Histidinol phosphate + 2-Oxoglutarate <=> 3-(Imidazol-4-yl)-2-oxopropyl phosphate + L-Glutamate (R03243, EC 2.6.1.9). Catalysed by histidinol-phosphate aminotransferase: pat (GMOLON4_1858), pat (GMOLON4_2476), hisC (GMOLON4_341).
8) L-Histidinol phosphate => L-Histidinol. L-Histidinol phosphate + H2O <=> L-Histidinol + Orthophosphate (R03013, EC 3.1.3.15). Catalysed by histidinol-phosphatase: hisN (GMOLON4_1185).
9) L-Histidinol => L-Histidinal. L-Histidinol + NAD+ <=> L-Histidinal + NADH + H+ (R03012, EC 1.1.1.23). Catalysed by histidinol dehydrogenase: hisD (GMOLON4_602).
10) L-Histidinal => L-Histidine. L-Histidinal + H2O + NAD+ <=> L-Histidine + NADH + H+ (R01163, EC 1.1.1.23). Catalysed by histidinol dehydrogenase: hisD.

## Further reactions
* Urocanate => Dihydrourocanate. Dihydrourocanate + Acceptor <=> Urocanate + Reduced acceptor (R10330, EC 1.3.99.33). Catalysed by urocanate reductase: ifcA (GMOLON4_1395).

Name of this pathway: Histidine metabolism - Gulosibacter molinativorax
KEGG pathway gmn00340
Class: Metabolism > Amino acid metabolism

## Modules complete in this genome
* Histidine biosynthesis, PRPP => histidine (M00026)
